L-arginine biosynthesis in Cupriavidus pauculus

Class: Amino-acid biosynthesis. Proteins placed by automatic annotation (unreviewed entries).

Sub-pathway: N(2)-acetyl-L-ornithine from L-glutamate
Step 1 of 4: amino-acid N-acetyltransferase (EC 2.3.1.1). Genes: argA (CYJ10_27535, A0A2N5C515), argA (EHF44_12415, A0A3G8H100), argA (FOB72_04040, A0A5P2H040)
  L-glutamate + acetyl-CoA = N-acetyl-L-glutamate + CoA + H(+) [RHEA:24292]
Step 1 of 4: amino-acid N-acetyltransferase (EC 2.3.1.1); glutamate N-acetyltransferase (EC 2.3.1.35). Genes: argJ (CYJ10_06130, A0A2N5CGF9), argJ (EHF44_07785, A0A3G8H1J4), argJ (FOB72_17070, A0A5P2H686)
  L-glutamate + acetyl-CoA = N-acetyl-L-glutamate + CoA + H(+) [RHEA:24292]
  N(2)-acetyl-L-ornithine + L-glutamate = N-acetyl-L-glutamate + L-ornithine [RHEA:15349]
Step 2 of 4: acetylglutamate kinase (EC 2.7.2.8). Genes: argB (CYJ10_01790, A0A2N5CK70), argB (EHF44_04700, A0A3G8GXQ4), argB (FOB72_13905, A0A5P2H6A4)
  N-acetyl-L-glutamate + ATP = N-acetyl-L-glutamyl 5-phosphate + ADP [RHEA:14629]
Step 3 of 4: N-acetyl-gamma-glutamyl-phosphate reductase (EC 1.2.1.38). Genes: argC (CYJ10_28420, A0A2N5C4V2), argC (CYJ10_01830, A0A2N5CIL8), argC (EHF44_04660, A0A3G8GZP7), argC (EHF44_26080, A0A3G8H8M1), argC (FOB72_13865, A0A5P2H5P1), argC (FOB72_22300, A0A5P2HB36)
  N-acetyl-L-glutamate 5-semialdehyde + phosphate + NADP(+) = N-acetyl-L-glutamyl 5-phosphate + NADPH + H(+) [RHEA:21588]
Step 4 of 4: acetylornithine transaminase (EC 2.6.1.11). Genes: argD (CYJ10_07105, A0A2N5CGU4), argD (EHF44_08725, A0A3G8GZU8), argD (FOB72_00995, A0A5P2GZR6)
  N(2)-acetyl-L-ornithine + 2-oxoglutarate = N-acetyl-L-glutamate 5-semialdehyde + L-glutamate [RHEA:18049]

Sub-pathway: carbamoyl phosphate from bicarbonate
Step 1 of 1: carbamoyl-phosphate synthase (glutamine-hydrolyzing) (EC 6.3.5.5). Genes: carA (CYJ10_18945, A0A2N5C9G5), carA (EHF44_11785, A0A3G8H0N5), carA (FOB72_03405, A0A5P2H131)
  hydrogencarbonate + L-glutamine + 2 ATP + H2O = carbamoyl phosphate + L-glutamate + 2 ADP + phosphate + 2 H(+) [RHEA:18633]
  L-glutamine + H2O = L-glutamate + NH4(+) [RHEA:15889]
Step 1 of 1: carbamoyl-phosphate synthase (glutamine-hydrolyzing) (EC 6.3.5.5); carbamoyl-phosphate synthase (ammonia) (EC 6.3.4.16). Genes: carB (CYJ10_18935, A0A2N5C9H5), carB (EHF44_11795, A0A3G8H0N3), carB (FOB72_03415, A0A5P2H0U0)
  hydrogencarbonate + L-glutamine + 2 ATP + H2O = carbamoyl phosphate + L-glutamate + 2 ADP + phosphate + 2 H(+) [RHEA:18633]
  hydrogencarbonate + NH4(+) + 2 ATP = carbamoyl phosphate + 2 ADP + phosphate + 2 H(+) [RHEA:18029]

Sub-pathway: L-arginine from L-ornithine and carbamoyl phosphate
Step 1 of 3: ornithine carbamoyltransferase (EC 2.1.3.3). Genes: argF (CYJ10_06915, A0A2N5CGT7), argF (EHF44_08540, A0A3G8GZ21), argF (FOB72_00795, A0A5P2GZP3)
  carbamoyl phosphate + L-ornithine = L-citrulline + phosphate + H(+) [RHEA:19513]
Step 2 of 3: argininosuccinate synthase (EC 6.3.4.5). Genes: argG (CYJ10_29075, A0A2N5C4H9), argG (EHF44_22335, A0A3G8H6K0), argG (FOB72_27245, A0A5P2HF62)
  L-citrulline + L-aspartate + ATP = 2-(N(omega)-L-arginino)succinate + AMP + diphosphate + H(+) [RHEA:10932]
Step 3 of 3: argininosuccinate lyase (EC 4.3.2.1). Genes: argH (CYJ10_28290, A0A2N5C4S0), argH (CYJ10_11345, A0A2N5CDD2), argH (CYJ10_07510, A0A2N5CGZ7), argH (EHF44_09110, A0A3G8GZA7), argH (EHF44_26450, A0A3G8H900), argH (FOB72_01415, A0A5P2GZ90), FOB72_06575 (A0A5P2H2K6), argH (FOB72_22950, A0A5P2HFJ8)
  2-(N(omega)-L-arginino)succinate = fumarate + L-arginine [RHEA:24020]
